Malonyl-CoA biosynthesis in Martinezella jaguaris

Class: Lipid metabolism. Proteins placed by automatic annotation (unreviewed entries).

Sub-pathway: malonyl-CoA from acetyl-CoA
Step 1 of 1: biotin carboxylase (EC 6.3.4.14). Genes: accC (CCGE525_08465, A0A387FPS3)
  N(6)-biotinyl-L-lysyl-[protein] + hydrogencarbonate + ATP = N(6)-carboxybiotinyl-L-lysyl-[protein] + ADP + phosphate + H(+) [RHEA:13501]
Step 1 of 1: acetyl-CoA carboxytransferase (EC 2.1.3.15). Genes: accD (CCGE525_00140, A0A387FFY3), accA (CCGE525_19460, A0A387FXG6)
  N(6)-carboxybiotinyl-L-lysyl-[protein] + acetyl-CoA = N(6)-biotinyl-L-lysyl-[protein] + malonyl-CoA [RHEA:54728]
